Motor proteins - Pongo abelii (Sumatran orangutan)
KEGG pathway pon04814
Organism: Pongo abelii (Sumatran orangutan) (Eukaryotes > Animals > Mammals > Primates)
The steps and any description are KEGG's general ones. This genome's genes are matched to them by orthology.
Class: Cellular Processes > Cell motility

## Genes
DYNC1H1 (100453874): cytoplasmic dynein 1 heavy chain 1 [K10413]
DYNC1I2 (100174119): cytoplasmic dynein 1 intermediate chain 2 isoform 1 [K10415]
DYNC1I1 (100434776): cytoplasmic dynein 1 intermediate chain 1 isoform X3 [K10415]
DYNC1LI2 (100171820): cytoplasmic dynein 1 light intermediate chain 2 [K10416]
DYNC1LI1 (100449237): cytoplasmic dynein 1 light intermediate chain 1 [K10416]
DYNC2LI1 (100445780): cytoplasmic dynein 2 light intermediate chain 1 isoform X1 [K10417]
DYNLL1 (100447854): dynein light chain 1, cytoplasmic [K10418]
DYNLL2 (100437967): dynein light chain 2, cytoplasmic [K10418]
DYNLRB2 (100447142): dynein light chain roadblock-type 2 isoform X2 [K10419]
DYNLRB1 (100443115): dynein light chain roadblock-type 1 isoform X5 [K10419]
DYNLT3 (100174155): dynein light chain Tctex-type 3 [K10420]
DYNLT1 (100455644): dynein light chain Tctex-type 1 [K10420]
100447779: dynein light chain Tctex-type 1-like isoform X1 [K10420]
DYNLT2 (100434012): tctex1 domain-containing protein 3 [K25419]
DYNLT4 (100462047): tctex1 domain-containing protein 4 [K25420]
DYNLT5 (100461187): tctex1 domain-containing protein 1 isoform X1 [K25421]
DNAH2 (100440409): dynein heavy chain 2, axonemal [K10408]
DNAH3 (100448981): dynein heavy chain 3, axonemal isoform X1 [K10408]
DNAH1 (100431601): dynein heavy chain 1, axonemal [K10408]
DNAH7 (100452906): dynein heavy chain 7, axonemal [K10408]
DNAH5 (100457061): dynein heavy chain 5, axonemal isoform X1 [K10408]
DNAH6 (100440637): dynein heavy chain 6, axonemal [K10408]
DNAH11 (100456482): dynein heavy chain 11, axonemal [K10408]
DNAH8 (100437879): dynein heavy chain 8, axonemal [K10408]
DNAH14 (100439511): LOW QUALITY PROTEIN: dynein heavy chain 14, axonemal [K10408]
DNAH10 (100455325): dynein heavy chain 10, axonemal [K10408]
DNAH9 (100438935): dynein heavy chain 9, axonemal [K10408]
DNAH17 (100449823): dynein heavy chain 17, axonemal [K10408]
DNAH12 (100440290): dynein heavy chain 12, axonemal isoform X1 [K10408]
DNAI1 (100456621): dynein intermediate chain 1, axonemal isoform X1 [K10409]
DNAI2 (100462432): dynein intermediate chain 2, axonemal isoform X1 [K11143]
DNAI3 (100447010): WD repeat-containing protein 63 isoform X1 [K24722]
DNAI4 (100462297): LOW QUALITY PROTEIN: WD repeat-containing protein 78 [K24723]
DNALI1 (100460454): axonemal dynein light intermediate polypeptide 1 [K10410]
DNAL1 (100446636): dynein light chain 1, axonemal [K10411]
DNAL4 (100454413): dynein light chain 4, axonemal [K10412]
DCTN2 (100171591): dynactin subunit 2 [K10424]
DCTN3 (100432041): dynactin subunit 3 [K10425]
DCTN4 (100173240): dynactin subunit 4 [K10426]
DCTN5 (100173847): dynactin subunit 5 [K10427]
DCTN6 (100174616): dynactin subunit 6 [K10428]
ACTR1A (100437673): alpha-centractin [K16575]
ACTR1B (100450422): beta-centractin isoform X1 [K16575]
112132098: alpha-centractin-like [K16575]
ACTR10 (100434588): actin-related protein 10 [K16576]
CAPZA3 (100442447): F-actin-capping protein subunit alpha-3 [K10364]
CAPZA2 (100173940): F-actin-capping protein subunit alpha-2 [K10364]
CAPZA1 (100174121): F-actin-capping protein subunit alpha-1 [K10364]
CAPZB (100174717): F-actin-capping protein subunit beta [K10365]
BICDL1 (100443785): BICD family-like cargo adapter 1 isoform X1 [K16756]
BICDL2 (100431701): BICD family-like cargo adapter 2 [K16756]
HOOK3 (100446595): protein Hook homolog 3 isoform X1 [K16536]
TUBAL3 (100436042): tubulin alpha chain-like 3 [K07374]
TUBA1B (100445003): tubulin alpha-1B chain [K07374]
TUBA1A (100445613): tubulin alpha-1A chain [K07374]
100446260: tubulin alpha-1C chain [K07374]
TUBA8 (100444582): tubulin alpha-8 chain isoform X3 [K07374]
TUBA4A (100449357): tubulin alpha-4A chain isoform X1 [K07374]
100439869: tubulin alpha-3 chain [K07374]
100434822: tubulin alpha-3 chain [K07374]
112129091: tubulin alpha-3 chain [K07374]
TUBA3E (100439587): tubulin alpha-3E chain [K07374]
TUBB (100172938): tubulin beta chain [K07375]
TUBB6 (100448146): tubulin beta-6 chain isoform X1 [K07375]
TUBB1 (100443487): tubulin beta-1 chain [K07375]
100434432: LOW QUALITY PROTEIN: tubulin beta-8 chain [K07375]
TUBB4A (100443594): tubulin beta-4A chain [K07375]
TUBB2A (100450699): tubulin beta-2A chain [K07375]
100452448: LOW QUALITY PROTEIN: tubulin beta-2B chain [K07375]
100441382: uncharacterized protein LOC100441382 [K07375]
TUBB4B (100438882): tubulin beta-4B chain [K07375]
100452886: tubulin beta-8 chain-like isoform X7 [K07375]
TUBB8 (100452363): LOW QUALITY PROTEIN: tubulin beta-8 chain [K07375]
TUBG1 (100172516): tubulin gamma-1 chain [K10389]
TUBG2 (100451791): tubulin gamma-2 chain isoform X8 [K10389]
TUBD1 (100432031): tubulin delta chain isoform X1 [K10390]
TUBE1 (100441173): tubulin epsilon chain isoform X1 [K10391]
KIF5C (100439671): kinesin heavy chain [K10396; EC 5.6.1.3]
KIF5A (100172845): kinesin heavy chain isoform 5A [K10396; EC 5.6.1.3]
KIF5B (100171659): kinesin-1 heavy chain [K10396; EC 5.6.1.3]
KLC4 (100172933): kinesin light chain 4 [K10407]
KLC3 (100173098): kinesin light chain 3 [K10407]
KLC1 (100173833): kinesin light chain 1 [K10407]
KLC2 (100172427): kinesin light chain 2 [K10407]
KIF3A (100173987): kinesin-like protein KIF3A [K10394]
KIF3B (100456688): kinesin-like protein KIF3B [K20196]
KIFAP3 (100189791): kinesin-associated protein 3 [K25388]
KIF3C (100169734): kinesin-like protein KIF3C [K20197]
KIF17 (100443080): kinesin-like protein KIF17 isoform X1 [K20198]
KIF1C (100171679): kinesin-like protein KIF1C [K10392]
KIF1B (100461195): kinesin-like protein KIF1B isoform X2 [K10392]
KIF1A (100450924): kinesin-like protein KIF1A isoform X1 [K10392]
KIF13B (100173286): kinesin-like protein KIF13B [K17914]
KIF13A (100443258): kinesin-like protein KIF13A isoform X1 [K17914]
KIF14 (100439272): kinesin-like protein KIF14 isoform X1 [K17915]
KIF16B (100444574): kinesin-like protein KIF16B isoform X1 [K17916]
STARD9 (100451656): stAR-related lipid transfer protein 9 isoform X1 [K16491]
KIF4A (100449140): chromosome-associated kinesin KIF4A [K10395]
KIF4B (100450464): chromosome-associated kinesin KIF4B [K10395]
KIF7 (100440029): kinesin-like protein KIF7 isoform X1 [K18806]
KIF21B (100435071): kinesin-like protein KIF21B [K24185]
KIF21A (100174470): kinesin-like protein KIF21A isoform X2 [K24185]
KIF27 (100440114): kinesin-like protein KIF27 [K24186]
KIF11 (100433678): kinesin-like protein KIF11 [K10398]
KIF20A (100458286): kinesin-like protein KIF20A [K10402]
KIF20B (100457851): kinesin-like protein KIF20B isoform X1 [K10402]
KIF23 (100460820): kinesin-like protein KIF23 isoform X1 [K17387]
CENPE (100435377): centromere-associated protein E isoform X1 [K11498]
KIF18A (100446373): kinesin-like protein KIF18A [K10401]
KIF18B (100449464): kinesin-like protein KIF18B isoform X2 [K26156]
KIF19 (100460951): kinesin-like protein KIF19 [K26157]
112131295: kinesin-like protein KIF19 [K26157]
KIF9 (100436356): kinesin-like protein KIF9 isoform X1 [K10397]
KIF22 (100189644): kinesin-like protein KIF22 [K10403]
KIF26A (100435810): kinesin-like protein KIF26A [K10404]
KIF26B (100440014): kinesin-like protein KIF26B [K10404]
KIF12 (100447463): kinesin-like protein KIF12 [K10399]
KIF15 (100451172): kinesin-like protein KIF15 isoform X1 [K10400]
KIF2A (100174485): kinesin-like protein KIF2A [K10393]
KIF24 (100458803): kinesin-like protein KIF24 isoform X1 [K10393]
KIF2B (100446908): kinesin-like protein KIF2B [K10393]
KIF2C (100461300): kinesin-like protein KIF2C isoform X1 [K10393]
KIFC1 (100459019): kinesin-like protein KIFC1 isoform X3 [K10405; EC 5.6.1.4]
KIFC3 (100173743): kinesin-like protein KIFC3 [K10406]
KIFC2 (100455781): kinesin-like protein KIFC2 [K10406]
KIF25 (100460749): kinesin-like protein KIF25 isoform X1 [K18627]
MYO1C (100452038): unconventional myosin-Ic isoform X1 [K10356]
MYO1B (100436720): unconventional myosin-Ib isoform X1 [K10356]
MYO1G (100453444): unconventional myosin-Ig isoform X1 [K10356]
MYO1A (100433686): unconventional myosin-Ia isoform X1 [K10356]
MYO1H (100451129): unconventional myosin-Ih [K10356]
MYO1D (100172378): unconventional myosin-Id [K10356]
MYO1E (100439652): unconventional myosin-Ie [K10356]
MYO1F (100444326): unconventional myosin-If isoform X1 [K10356]
MYO3A (100439249): myosin-IIIa [K08834; EC 2.7.11.1]
MYO3B (100432201): myosin-IIIb isoform X1 [K08834; EC 2.7.11.1]
MYO5C (100446765): unconventional myosin-Vc [K10357]
MYO5B (100434994): unconventional myosin-Vb [K10357]
MYO5A (103892519): unconventional myosin-Va isoform X1 [K10357]
MYO6 (100432750): unconventional myosin-VI isoform X1 [K10358]
MYO7A (100458307): unconventional myosin-VIIa isoform X1 [K10359]
MYO7B (100448506): unconventional myosin-VIIb [K21868]
MYO9B (100451924): unconventional myosin-IXb isoform X1 [K10360]
MYO9A (100435076): unconventional myosin-IXa isoform X1 [K10360]
MYO10 (100432603): unconventional myosin-X isoform X1 [K12559]
MYO15B (100450797): myosin XVB [K10361]
MYO15A (100441879): unconventional myosin-XV isoform X1 [K10361]
MYO16 (100441232): unconventional myosin-XVI isoform X1 [K17481]
MYO18B (100455030): unconventional myosin-XVIIIb [K10362]
MYO18A (100454264): unconventional myosin-XVIIIa isoform X1 [K10362]
MYO19 (100446660): unconventional myosin-XIX isoform X1 [K25838]
MYH1 (100461430): myosin-1 [K24220]
MYH4 (100432085): myosin-4 [K24220]
MYH8 (100462425): myosin-8 isoform X1 [K24220]
MYH2 (100462059): myosin-2 [K24220]
MYH3 (100432466): myosin-3 [K24220]
MYH7B (100449485): myosin-7B [K24220]
MYH15 (100446668): myosin-15 [K24220]
MYH13 (100431713): myosin-13 [K24220]
100448828: myosin-7 [K17751]
MYH6 (100448481): myosin-6 [K17751]
MYH10 (100172761): myosin-10 isoform X3 [K10352]
MYH9 (100450821): myosin-9 [K10352]
MYH14 (100454406): myosin-14 isoform X1 [K10352]
MYL1 (100440525): myosin light chain 1/3, skeletal muscle isoform isoform X1 [K05738]
MYL3 (100174572): myosin light chain 3 [K12749]
MYL4 (100444983): myosin light chain 4 isoform X1 [K12750]
MYL6 (100173171): myosin light polypeptide 6 [K12751]
MYL6B (100936351): myosin light chain 6B [K12751]
100452166: myosin light polypeptide 6-like [K12751]
MYL2 (100462280): myosin regulatory light chain 2, ventricular/cardiac muscle isoform isoform X3 [K10351]
MYL5 (100455740): myosin light chain 5 [K12753]
MYL7 (112134321): myosin regulatory light chain 2, atrial isoform isoform X1 [K12754]
MYL9 (100172462): myosin regulatory light polypeptide 9 [K12755]
MYL10 (100442785): myosin regulatory light chain 10 isoform X1 [K12756]
100450310: myosin regulatory light chain 12B [K12757]
MYL12A (100172271): myosin regulatory light chain 12A [K12757]
100432987: myosin regulatory light chain 12B isoform X1 [K12757]
MYL11 (100449813): myosin regulatory light chain 11 [K12758]
ACTA1 (100172818): actin, alpha skeletal muscle [K10354]
ACTA2 (100173819): actin, aortic smooth muscle [K12313]
100442237: actin, alpha cardiac muscle 1 [K12314]
ACTG2 (100434347): actin, gamma-enteric smooth muscle [K12315]
ACTG1 (100441387): actin, cytoplasmic 2 isoform X2 [K05692]
ACTB (100173832): actin, cytoplasmic 1 [K05692]
TNNC1 (100461583): troponin C, slow skeletal and cardiac muscles [K05865]
TNNI1 (100432511): troponin I, slow skeletal muscle [K10371]
TNNT1 (100444696): troponin T, slow skeletal muscle isoform X1 [K10372]
TNNC2 (100458757): troponin C, skeletal muscle isoform X1 [K12042]
TNNI2 (100450388): troponin I, fast skeletal muscle isoform X1 [K12043]
TNNT3 (100451754): troponin T, fast skeletal muscle isoform X1 [K12046]
TNNI3 (100173211): troponin I, cardiac muscle [K12044]
TNNT2 (100460438): troponin T, cardiac muscle isoform X2 [K12045]
TPM1 (100172445): tropomyosin alpha-1 chain [K10373]
TPM2 (100442068): tropomyosin beta chain isoform X3 [K10374]
TPM3 (100174017): tropomyosin alpha-3 chain [K09290]
TPM4 (100439681): tropomyosin alpha-4 chain isoform X1 [K10375]
